UDP-alpha-D-glucuronate biosynthesis in Knoellia sinensis KCTC 19936

Class: Nucleotide-sugar biosynthesis. Proteins placed by automatic annotation (unreviewed entries).

Sub-pathway: UDP-alpha-D-glucuronate from UDP-alpha-D-glucose
Step 1 of 1: UDP-glucose 6-dehydrogenase (EC 1.1.1.22). Genes: N802_16505 (A0A0A0JBJ1)
  UDP-alpha-D-glucose + 2 NAD(+) + H2O = UDP-alpha-D-glucuronate + 2 NADH + 3 H(+) [RHEA:23596]
